Isopentenyl diphosphate biosynthesis via DXP pathway in Gordonibacter pamelaeae

Class: Isoprenoid biosynthesis. Proteins placed by automatic annotation (unreviewed entries).

Sub-pathway: isopentenyl diphosphate from 1-deoxy-D-xylulose 5-phosphate
Step 1 of 6: 1-deoxy-D-xylulose-5-phosphate reductoisomerase (EC 1.1.1.267). Genes: dxr (C1877_09345, A0A369LZF5)
  2-C-methyl-D-erythritol 4-phosphate + NADP(+) = 1-deoxy-D-xylulose 5-phosphate + NADPH + H(+) [RHEA:13717]
Step 2 of 6: 2-C-methyl-D-erythritol 4-phosphate cytidylyltransferase (EC 2.7.7.60). Genes: ispD (C1877_09670, A0A369LZL6)
  2-C-methyl-D-erythritol 4-phosphate + CTP + H(+) = 4-CDP-2-C-methyl-D-erythritol + diphosphate [RHEA:13429]
Step 3 of 6: 4-(cytidine 5'-diphospho)-2-C-methyl-D-erythritol kinase (EC 2.7.1.148). Genes: ispE (C1877_00335, A0A369M940)
  4-CDP-2-C-methyl-D-erythritol + ATP = 4-CDP-2-C-methyl-D-erythritol 2-phosphate + ADP + H(+) [RHEA:18437]
Step 4 of 6: 2-C-methyl-D-erythritol 2,4-cyclodiphosphate synthase (EC 4.6.1.12). Genes: ispF (C1877_09675, A0A369M0N3)
  4-CDP-2-C-methyl-D-erythritol 2-phosphate = 2-C-methyl-D-erythritol 2,4-cyclic diphosphate + CMP [RHEA:23864]
Step 5 of 6: (E)-4-hydroxy-3-methylbut-2-enyl-diphosphate synthase (flavodoxin) (EC 1.17.7.3). Genes: ispG (C1877_09355, A0A369LZG1)
  (2E)-4-hydroxy-3-methylbut-2-enyl diphosphate + oxidized [flavodoxin] + H2O + 2 H(+) = 2-C-methyl-D-erythritol 2,4-cyclic diphosphate + reduced [flavodoxin] [RHEA:43604]
